PpGpp biosynthesis in Actinoplanes italicus

Class: Purine metabolism. Proteins placed by automatic annotation (unreviewed entries).

Sub-pathway: ppGpp from GTP
Step 1 of 2: GTP diphosphokinase (EC 2.7.6.5). Genes: CLV67_114173 (A0A2T0K5Q5)
  GTP + ATP = guanosine 3'-diphosphate 5'-triphosphate + AMP [RHEA:22088]
